Organism: Zosterops hypoxanthus. Proteins placed by automatic annotation (unreviewed entries).

Member: N-acylneuraminate cytidylyltransferase (EC 2.7.7.43). Genes: Cmas (ZOSHYP_R02487, A0A7L2KH67)
  an N-acylneuraminate + CTP = a CMP-N-acyl-beta-neuraminate + diphosphate [RHEA:11344]

Pathway: N-acetylneuraminate metabolism (amino-sugar metabolism) in Zosterops hypoxanthus.
